Organism: Dioscorea dumetorum
Source: MapMan bin assignment (PLAZA 5.0)

Genes assigned to this bin (3):
- DDU274G0312
- DDU565G0421
- DDU866G0043

MapMan bin: RNA processing > RNA 5'-end capping > mRNA cap methyltransferase
Identifier: 16.1.2
Parent bin: RNA processing > RNA 5'-end capping
